Organism: Allobranchiibius huperziae. Proteins placed by automatic annotation (unreviewed entries).

Member: enoyl-[acyl-carrier-protein] reductase (NADH) (EC 1.3.1.9). Genes: HNR15_001692 (A0A853DFH8)
  a 2,3-saturated acyl-[ACP] + NAD(+) = a (2E)-enoyl-[ACP] + NADH + H(+) [RHEA:10240]

Pathway: mycolic acid biosynthesis (lipid metabolism) in Allobranchiibius huperziae.
